MapMan bin: Protein biosynthesis > organelle machinery > mitochondrial ribosome > small ribosomal subunit proteome > component mtRPS10
Species: Secale cereale
Database: MapMan bin assignment (PLAZA 5.0)
Identifier: 17.7.1.2.8
Parent bin: Protein biosynthesis > organelle machinery > mitochondrial ribosome > small ribosomal subunit proteome

Genes assigned to this bin (5):
GWHGASIY025599, GWHGASIY015024, GWHGASIY035574, GWHGASIY012799, GWHGASIY012832
